# Teichoic acid biosynthesis - Actinomadura madurae
KEGG pathway amaz00552
Organism: Actinomadura madurae (Prokaryotes > Bacteria > Actinomycetota > Actinomadura)
The steps and any description are KEGG's general ones. This genome's genes are matched to them by orthology.
Class: Metabolism > Glycan biosynthesis and metabolism

[Reactions]
di-trans,poly-cis-Undecaprenyl diphosphate => di-trans,poly-cis-Undecaprenyl phosphate. di-trans,poly-cis-Undecaprenyl diphosphate + H2O <=> di-trans,poly-cis-Undecaprenyl phosphate + Orthophosphate (R05627, EC 3.6.1.27). Catalysed by undecaprenyl-diphosphatase: LUW76_07370.
UDP-N-acetyl-D-glucosamine + di-trans,poly-cis-Undecaprenyl phosphate => N-Acetyl-alpha-D-glucosaminyl-diphospho-ditrans,octacis-undecaprenol. UDP-N-acetyl-D-glucosamine + di-trans,poly-cis-Undecaprenyl phosphate <=> N-Acetyl-alpha-D-glucosaminyl-diphospho-ditrans,octacis-undecaprenol + UMP (R12859, EC 2.7.8.33). Catalysed by UDP-GlcNAc:undecaprenyl-phosphate/decaprenyl-phosphate GlcNAc-1-phosphate transferase: LUW76_34860.
CDP-glycerol + 4-O-[(2R)-1-Glycerophospho]-N-acetyl-beta-D-mannosaminyl-(1->4)-N-acetyl-alpha-D-glucosaminyl-diphospho-ditrans,octacis-undecaprenol => PolyGroP-WTA. n CDP-glycerol + 4-O-[(2R)-1-Glycerophospho]-N-acetyl-beta-D-mannosaminyl-(1->4)-N-acetyl-alpha-D-glucosaminyl-diphospho-ditrans,octacis-undecaprenol <=> n CMP + PolyGroP-WTA (R12861, EC 2.7.8.12). Catalysed by CDP-glycerol glycerophosphotransferase: LUW76_46995, LUW76_18250, LUW76_31840, LUW76_31845.
